Adenosylcobalamin biosynthesis in Mycolicibacterium chlorophenolicum

Class: Cofactor biosynthesis. Proteins placed by automatic annotation (unreviewed entries).

Sub-pathway: cob(II)yrinate a,c-diamide from precorrin-2 (aerobic route)
Step 9 of 10: hydrogenobyrinic acid a,c-diamide synthase (glutamine-hydrolyzing) (EC 6.3.5.9). Genes: cobB_2 (MCHLDSM_02348, A0A0J6Z176)
  hydrogenobyrinate + 2 L-glutamine + 2 ATP + 2 H2O = hydrogenobyrinate a,c-diamide + 2 L-glutamate + 2 ADP + 2 phosphate + 2 H(+) [RHEA:12544]

Sub-pathway: adenosylcobalamin from cob(II)yrinate a,c-diamide
Step 2 of 7: corrinoid adenosyltransferase (EC 2.5.1.17). Genes: MCHLDSM_06325 (A0A0J6VH34)
  2 cob(II)alamin + reduced [electron-transfer flavoprotein] + 2 ATP = 2 adenosylcob(III)alamin + 2 triphosphate + oxidized [electron-transfer flavoprotein] + 3 H(+) [RHEA:28671]
  2 cob(II)yrinate a,c diamide + reduced [electron-transfer flavoprotein] + 2 ATP = 2 adenosylcob(III)yrinate a,c-diamide + 2 triphosphate + oxidized [electron-transfer flavoprotein] + 3 H(+) [RHEA:11528]
Step 5 of 7: adenosylcobinamide-phosphate guanylyltransferase (EC 2.7.7.62); adenosylcobinamide kinase (EC 2.7.1.156). Genes: cobU (MCHLDSM_01626, A0A0J6WD42)
  adenosylcob(III)inamide phosphate + GTP + H(+) = adenosylcob(III)inamide-GDP + diphosphate [RHEA:22712]
  adenosylcob(III)inamide + GTP = adenosylcob(III)inamide phosphate + GDP + H(+) [RHEA:15765]
  adenosylcob(III)inamide + ATP = adenosylcob(III)inamide phosphate + ADP + H(+) [RHEA:15769]
Step 7 of 7: adenosylcobinamide-GDP ribazoletransferase (EC 2.7.8.26). Genes: cobS (MCHLDSM_03230, A0A0J6VZY0)
  alpha-ribazole + adenosylcob(III)inamide-GDP = adenosylcob(III)alamin + GMP + H(+) [RHEA:16049]
  alpha-ribazole 5'-phosphate + adenosylcob(III)inamide-GDP = adenosylcob(III)alamin 5'-phosphate + GMP + H(+) [RHEA:23560]

Not placed at a step:
Other members. Genes: cobI (MCHLDSM_03378, A0A0J6VVP6), cobL (MCHLDSM_03376, A0A0J6W0A9), cobK (MCHLDSM_01625, A0A0J6WF65), cobQ_1 (MCHLDSM_01624, A0A0J6WGN1), cobM (MCHLDSM_01628, A0A0J6WHG2), cobH (MCHLDSM_03379, A0A0J6YRE6), cbiB (MCHLDSM_00590, A0A0J6ZE44)
